L-arabinan degradation in Aspergillus sydowii CBS 593.65

Class: Glycan metabolism. Proteins placed by automatic annotation (unreviewed entries).

Other members. Genes: ASPSYDRAFT_156274 (A0A1L9TBH5), ASPSYDRAFT_89800 (A0A1L9TI77), ASPSYDRAFT_87015 (A0A1L9TLX4), ASPSYDRAFT_42174 (A0A1L9TM01), ASPSYDRAFT_37891 (A0A1L9TV85), ASPSYDRAFT_83455 (A0A1L9TVJ5)
